Aminobenzoate degradation in Brugia malayi
Subsystem of Path2Models BMID000000141115, a genome-scale metabolic model of Brugia malayi. It holds 1 reaction and 2 genes.
The model assigns no subsystems; reactions are grouped by the KEGG pathway of their KEGG reaction, so a group may be only a fragment of its pathway. Arrows are two-way because the pipeline did not curate directions.

1. (S)-3-Hydroxybutanoyl-CoA hydro-lyase, EC 4.2.1.-, 4.2.1.116, 4.2.1.17, 4.2.1.55
   H2O + crotonoyl-CoA(4-) <=> (S)-3-hydroxybutanoyl-CoA(4-)  (intracellular)
   Genes: Bm5593 [Bm1_30520] or Bm2467 [Bm1_51120]

Genes: Bm5593, Bm2467